Pathway: Arginine biosynthesis - Weissella confusa
KEGG pathway wcf00220
Organism: Weissella confusa (Prokaryotes > Bacteria > Bacilli > Weissella)
Projected from a reference pathway through KEGG orthologs, so not all of it need apply to this organism.
Class: Metabolism > Amino acid metabolism

## Reactions
Ammonia => L-Glutamine. ATP + L-Glutamate + Ammonia <=> ADP + Orthophosphate + L-Glutamine (R00253, EC 6.3.1.2). Catalysed by glutamine synthetase: glnA (C6P13_02245).
Carbamoyl phosphate => L-Citrulline. Carbamoyl phosphate + L-Ornithine <=> Orthophosphate + L-Citrulline (R01398, EC 2.1.3.3). Catalysed by ornithine carbamoyltransferase: argF (C6P13_09875).
Ammonia <=> Carbamoyl phosphate. ATP + Ammonia + HCO3- <=> ADP + Carbamoyl phosphate + H2O (R00150, EC 2.7.2.2). Catalysed by carbamate kinase: arcC (C6P13_09865).
L-Arginine <=> L-Citrulline. L-Arginine + H2O <=> L-Citrulline + Ammonia (R00552, EC 3.5.3.6). Catalysed by arginine deiminase: arcA (C6P13_09880).
L-Glutamine => Ammonia. L-Glutamine + H2O <=> L-Glutamate + Ammonia (R00256, EC 3.5.1.2). Catalysed by phosphoribosylformylglycinamidine synthase subunit PurQ / glutaminase: C6P13_03170.
